L-cysteine biosynthesis in Eubacterium uniforme

Class: Amino-acid biosynthesis. Proteins placed by automatic annotation (unreviewed entries).

Sub-pathway: L-cysteine from L-serine
Step 2 of 2: cysteine synthase (EC 2.5.1.47). Genes: SAMN02745111_01058 (A0A1T4VK02), SAMN02745111_01848 (A0A1T4VWQ0)
  O-acetyl-L-serine + hydrogen sulfide = L-cysteine + acetate [RHEA:14829]
